Organism: Spirodela polyrhiza
Source: MapMan bin assignment (MapMan store resource 545)

Genes assigned to this bin (1):
- spipo22g0045400

MapMan bin: Plant reproduction > gametogenesis > male gametophyt > E3 ubiquitin protein ligase (APD)
Identifier: 28.2.2.4
Parent bin: Plant reproduction > gametogenesis > male gametophyt
